Organism: Streptomyces cyaneochromogenes. Proteins placed by automatic annotation (unreviewed entries).

Sub-pathway: (S)-dihydroorotate from bicarbonate
Step 1 of 3: carbamoyl-phosphate synthase (glutamine-hydrolyzing) (EC 6.3.5.5); glutaminase (EC 3.5.1.2). Genes: carA (EJ357_08200, A0A3S9M2K4)
  hydrogencarbonate + L-glutamine + 2 ATP + H2O = carbamoyl phosphate + L-glutamate + 2 ADP + phosphate + 2 H(+) [RHEA:18633]
  L-glutamine + H2O = L-glutamate + NH4(+) [RHEA:15889]
Step 1 of 3: carbamoyl-phosphate synthase (glutamine-hydrolyzing) (EC 6.3.5.5); carbamoyl-phosphate synthase (ammonia) (EC 6.3.4.16). Genes: carB (EJ357_08195, A0A3Q9EQD9)
  hydrogencarbonate + L-glutamine + 2 ATP + H2O = carbamoyl phosphate + L-glutamate + 2 ADP + phosphate + 2 H(+) [RHEA:18633]
  hydrogencarbonate + NH4(+) + 2 ATP = carbamoyl phosphate + 2 ADP + phosphate + 2 H(+) [RHEA:18029]
Step 2 of 3: aspartate carbamoyltransferase (EC 2.1.3.2). Genes: pyrB (EJ357_08215, A0A3S9M2P9)
  carbamoyl phosphate + L-aspartate = N-carbamoyl-L-aspartate + phosphate + H(+) [RHEA:20013]
Step 3 of 3: dihydroorotase (EC 3.5.2.3). Genes: pyrC (EJ357_08210, A0A3S9M2K9)
  (S)-dihydroorotate + H2O = N-carbamoyl-L-aspartate + H(+) [RHEA:24296]

Sub-pathway: orotate from (S)-dihydroorotate (quinone route)
Step 1 of 1: dihydroorotate dehydrogenase (quinone) (EC 1.3.5.2). Genes: pyrD (EJ357_08190, A0A3Q9EQ33)
  (S)-dihydroorotate + a quinone = orotate + a quinol [RHEA:30187]

Sub-pathway: UMP from orotate
Step 1 of 2: orotate phosphoribosyltransferase (EC 2.4.2.10). Genes: pyrE (EJ357_25275, A0A3S9MAR6)
  orotidine 5'-phosphate + diphosphate = orotate + 5-phospho-alpha-D-ribose 1-diphosphate [RHEA:10380]
Step 2 of 2: orotidine-5'-phosphate decarboxylase (EC 4.1.1.23). Genes: pyrF (EJ357_08185, A0A3Q9EVY3)
  orotidine 5'-phosphate + H(+) = UMP + CO2 [RHEA:11596]

Pathway: UMP biosynthesis via de novo pathway (pyrimidine metabolism) in Streptomyces cyaneochromogenes.
